Cationic antimicrobial peptide (CAMP) resistance - Candidatus Nitrosacidococcus tergens
KEGG pathway ntg01503
Organism: Candidatus Nitrosacidococcus tergens (Prokaryotes > Bacteria > other Gammaproteobacteria > Nitrosacidococcus)
Genes are placed on KEGG's reference pathway by orthology. The organism may not use every step.
Only part of this genome's gene assignments is listed here.
Class: Human Diseases > Drug resistance: antimicrobial

Interactions and regulation (reference wiring, genes placed by orthology)
- Key: -> activation, -| inhibition, => induced expression, =| repressed expression, --- binding, -+- dissociation, ..> indirect effect, -/- lost interaction, ... state change.
- lpxA -> KDO2-lipid A

Genes
- lpxA (NSCAC_0410): UDP-N-acetylglucosamine acyltransferase [K00677; EC 2.3.1.129]
- lpxA (NSCAC_0663): UDP-N-acetylglucosamine acyltransferase [K00677; EC 2.3.1.129]
- mucD (NSCAC_1250): serine protease Do [K04771; EC 3.4.21.107]
